One subsystem of AGORA2 Acidobacterium capsulatum ATCC 51196, a genome-scale metabolic model of Acidobacterium capsulatum ATCC 51196, version 2.01: 116 reactions and 18 genes.

- 14-methyl-hexa-decanoyl-ACP + CoA <-> acyl carrier protein + fa12coa,Anteiso-C17:0 CoA Anteisoheptadecanoyl-CoA in the cytosol. 14-methyl-hexa-decanoyl-ACP[acyl-carrier-protein] transferase (EC 2.3.1.180), encoded by ACP_RS09190 or ACP_RS05475 or ACP_RS05515.
- 2-methylbutanoyl-CoA(4-) + acyl carrier protein <-> 2-methylbutanoyl-ACP,2-methylbutyryl-ACP + CoA in the cytosol. 2-methylbutanoyl-CoA[acyl-carrier-protein] transferase (EC 2.3.1.180), encoded by ACP_RS09190 or ACP_RS05475 or ACP_RS05515.
- 12-methyl-tetra-decanoyl-ACP + CoA <-> acyl carrier protein + fa4coa,Anteiso-C15:0 CoA Anteisopentadecanoyl-CoA in the cytosol. 12-methyl-tetra-decanoyl-ACP[acyl-carrier-protein] transferase (EC 2.3.1.180), encoded by ACP_RS05515 or ACP_RS09190 or ACP_RS05475.
- acyl carrier protein + isobutyryl-CoA(4-) <-> 2-methylpropionyl-ACP,isobutyryl-ACP + CoA in the cytosol. 2-methylpropionyl-CoA[acyl-carrier-protein] transferase (EC 2.3.1.180), encoded by ACP_RS09190 or ACP_RS05475 or ACP_RS05515.
- 14-methyl-pentadecanoyl-ACP + CoA <-> acyl carrier protein + fa6coa,Iso-C16:0 CoA Isohexadecanoyl-CoA in the cytosol. 14-methyl-pentadecanoyl-ACP[acyl-carrier-protein] transferase (EC 2.3.1.180), encoded by ACP_RS05475 or ACP_RS09190 or ACP_RS05515.
- 15-methyl-hexa-decanoyl-ACP + CoA <-> acyl carrier protein + fa11coa, Iso-C17:0 CoA Isoheptadecanoyl-CoA in the cytosol. 15-methyl-hexa-decanoyl-ACP[acyl-carrier-protein] transferase (EC 2.3.1.180), encoded by ACP_RS05515 or ACP_RS05475 or ACP_RS09190.
- 13-methyl-tetra-decanoyl-ACP + CoA <-> acyl carrier protein + fa3coa,Iso-C15:0 CoA Isopentadecanoyl-CoA in the cytosol. 13-methyl-tetra-decanoyl-ACP[acyl-carrier-protein] transferase (EC 2.3.1.180), encoded by ACP_RS05515 or ACP_RS09190 or ACP_RS05475.
- 12-methyl-tridecanoyl-ACP + CoA <-> acyl carrier protein + fa1coa,Iso-C14:0 CoA Isotetradecanoyl-CoA in the cytosol. 12-methyl-tridecanoyl-ACP[acyl-carrier-protein] transferase (EC 2.3.1.180), encoded by ACP_RS05475 or ACP_RS09190 or ACP_RS05515.
- acyl carrier protein + Isovaleryl-CoA <-> 3-methylbutanoyl-ACP,isovaleryl-ACP + CoA in the cytosol. 3-methylbutanoyl-CoA[acyl-carrier-protein] transferase (EC 2.3.1.180), encoded by ACP_RS05515 or ACP_RS09190 or ACP_RS05475.
- CoA + Palmitoyl-ACP (n-C16:0ACP) <-> acyl carrier protein + Palmitoyl-CoA (n-C16:0CoA) in the cytosol. hexadecanoyl-ACP[acyl-carrier-protein] transferase (EC 2.3.1.180), encoded by ACP_RS05475 or ACP_RS09190 or ACP_RS05515.
- CoA + Octadecanoyl-ACP (n-C18:0ACP) <-> acyl carrier protein + Stearoyl-CoA (n-C18:0CoA) in the cytosol. stearyl-ACP[acyl-carrier-protein] transferase (EC 2.3.1.180), encoded by ACP_RS05515 or ACP_RS05475 or ACP_RS09190.
- CoA + Myristoyl-ACP (n-C14:0ACP) <-> acyl carrier protein + Tetradecanoyl-CoA (n-C14:0CoA) in the cytosol. tetradecanoyl-ACP[acyl-carrier-protein] transferase (EC 2.3.1.180), encoded by ACP_RS05515 or ACP_RS05475 or ACP_RS09190.
- 1-tetradecanoyl-sn-glycerol 3-phosphate + Tetradecanoyl-CoA (n-C14:0CoA) -> CoA + 1,2-ditetradecanoyl-sn-glycerol 3-phosphate in the cytosol. myristoyl-1-acylglycerol-3-phosphate O-acyltransferase (EC 2.3.1.51), encoded by ACP_RS16075 or ACP_RS17540 or ACP_RS10340.
- CTP + H+ + 1,2-ditetradecanoyl-sn-glycerol 3-phosphate -> CDP-1,2-ditetradecanoylglycerol + Diphosphate in the cytosol. CDP-diacylglycerol synthetase (n-C14:0) (EC 2.7.7.41), encoded by ACP_RS07745.
- CDP-1,2-ditetradecanoylglycerol + Glycerol 3-phosphate -> CMP + H+ + Phosphatidylglycerophosphate (ditetradecanoyl, n-C14:0) in the cytosol. Phosphatidylglycerol synthase (n-C14:0) (EC 2.7.8.5), encoded by ACP_RS13740 or ACP_RS10590 or ACP_RS12080.
- H2O + Phosphatidylglycerophosphate (ditetradecanoyl, n-C14:0) -> Phosphatidylglycerol (ditetradecanoyl, n-C14:0) + phosphate in the cytosol. phosphatidylglycerol phosphate phosphatase (n-C14:0) (EC 3.1.3.27), encoded by ACP_RS16285.
- CDP-1,2-ditetradecanoylglycerol + L-serine -> CMP + H+ + phosphatidylserine (ditetradecanoyl, n-C14:0) in the cytosol. Phosphatidylserine syntase (n-C14:0) (EC 2.7.8.8), encoded by ACP_RS04850.
- H+ + phosphatidylserine (ditetradecanoyl, n-C14:0) -> CO2 + phosphatidylethanolamine (ditetradecanoyl, n-C14:0) in the cytosol. Phosphatidylserine decarboxylase (n-C14:0) (EC 4.1.1.65), encoded by ACP_RS04855.
- 1-octadecanoyl-sn-glycerol 3-phosphate + Stearoyl-CoA (n-C18:0CoA) -> CoA + 1,2-dioctadecanoyl-sn-glycerol 3-phosphate in the cytosol. stearoyl-1-acylglycerol-3-phosphate O-acyltransferase (EC 2.3.1.51), encoded by ACP_RS10340 or ACP_RS17540 or ACP_RS16075.
- CTP + H+ + 1,2-dioctadecanoyl-sn-glycerol 3-phosphate -> CDP-1,2-dioctadecanoylglycerol + Diphosphate in the cytosol. CDP-diacylglycerol synthetase (n-C18:0) (EC 2.7.7.41), encoded by ACP_RS07745.
- CDP-1,2-dioctadecanoylglycerol + Glycerol 3-phosphate -> CMP + H+ + Phosphatidylglycerophosphate (dioctadecanoyl, n-C18:0) in the cytosol. Phosphatidylglycerol synthase (n-C18:0) (EC 2.7.8.5), encoded by ACP_RS12080 or ACP_RS10590 or ACP_RS13740.
- H2O + Phosphatidylglycerophosphate (dioctadecanoyl, n-C18:0) -> Phosphatidylglycerol (dioctadecanoyl, n-C18:0) + phosphate in the cytosol. phosphatidylglycerol phosphate phosphatase (n-C18:0) (EC 3.1.3.27), encoded by ACP_RS16285.
- 2 Phosphatidylglycerol (dioctadecanoyl, n-C18:0) <-> cardiolipin (tetraoctadecanoyl, n-C18:0) + Glycerol in the cytosol. stearoyl-cardiolipin synthase (EC 2.7.8.-), no gene assigned.
- 2 Phosphatidylglycerol (14-methyl-hexadecanoyl, anteiso-C17) <-> cardiolipin (14-methyl-hexadecanoyl, anteiso-C17) + Glycerol in the cytosol. anteisoheptadecanoyl-cardiolipin synthase (EC 2.7.8.-), no gene assigned.
- 2 Phosphatidylglycerol (15-methyl-hexadecanoyl, iso-C17) <-> cardiolipin (15-methyl-hexadecanoyl, iso-C17) + Glycerol in the cytosol. isoheptadecanoyl-cardiolipin synthase (EC 2.7.8.-), no gene assigned.
- ATP + Glycerol -> ADP + Glycerol 3-phosphate + H+ in the cytosol. Glycerol Kinase (EC 2.7.1.30), encoded by ACP_RS04005.
- Dodecanoyl-ACP (n-C12:0ACP) + Glycerol 3-phosphate -> 1-acyl-sn-glycerol 3-phosphate(2-) + acyl carrier protein in the cytosol. glycerol-3-phosphate acyltransferase (C12:0) (EC 2.3.1.15), encoded by ACP_RS16300 and ACP_RS09200.
- 1-acyl-sn-glycerol 3-phosphate(2-) + Dodecanoyl-ACP (n-C12:0ACP) -> acyl carrier protein + 1,2-didodecanoyl-sn-glycerol 3-phosphate in the cytosol. 1-tetradecanoyl-sn-glycerol 3-phosphate O-acyltransferase (n-C12:0) (EC 2.3.1.51), encoded by ACP_RS16075 or ACP_RS17540 or ACP_RS10340.
- CTP + H+ + 1,2-didodecanoyl-sn-glycerol 3-phosphate -> CDP-1,2-didodecanoylglycerol + Diphosphate in the cytosol. CDP-diacylglycerol synthetase (n-C12:0) (EC 2.7.7.41), encoded by ACP_RS07745.
- CDP-1,2-didodecanoylglycerol + Glycerol 3-phosphate -> CMP + H+ + Phosphatidylglycerophosphate (didodecanoyl, n-C12:0) in the cytosol. Phosphatidylglycerol synthase (n-C12:0) (EC 2.7.8.5), encoded by ACP_RS12080 or ACP_RS10590 or ACP_RS13740.
- H2O + Phosphatidylglycerophosphate (didodecanoyl, n-C12:0) -> Phosphatidylglycerol (didodecanoyl, n-C12:0) + phosphate in the cytosol. phosphatidylglycerol phosphate phosphatase (n-C14:0) (EC 3.1.3.27), encoded by ACP_RS16285.
- CDP-1,2-didodecanoylglycerol + L-serine -> CMP + H+ + phosphatidylserine (didodecanoyl, n-C12:0) in the cytosol. Phosphatidylserine syntase (n-C12:0) (EC 2.7.8.8), encoded by ACP_RS04850.
- H+ + phosphatidylserine (didodecanoyl, n-C12:0) -> CO2 + phosphatidylethanolamine (didodecanoyl, n-C12:0) in the cytosol. Phosphatidylserine decarboxylase (n-C12:0) (EC 4.1.1.65), encoded by ACP_RS04855.
- Glycerol 3-phosphate + Myristoyl-ACP (n-C14:0ACP) -> 1-tetradecanoyl-sn-glycerol 3-phosphate + acyl carrier protein in the cytosol. glycerol-3-phosphate acyltransferase (C14:0) (EC 2.3.1.15), encoded by ACP_RS16300 and ACP_RS09200.
- 1-tetradecanoyl-sn-glycerol 3-phosphate + Myristoyl-ACP (n-C14:0ACP) -> acyl carrier protein + 1,2-ditetradecanoyl-sn-glycerol 3-phosphate in the cytosol. 1-tetradecanoyl-sn-glycerol 3-phosphate O-acyltransferase (n-C14:0) (EC 2.3.1.51), encoded by ACP_RS10340 or ACP_RS17540 or ACP_RS16075.
- Glycerol 3-phosphate + cis-tetradec-7-enoyl-[acyl-carrier protein] (n-C14:1) -> 1-tetradec-7-enoyl-sn-glycerol 3-phosphate + acyl carrier protein in the cytosol. glycerol-3-phosphate acyltransferase (C14:1) (EC 2.3.1.15), encoded by ACP_RS16300 and ACP_RS09200.
- 1-tetradec-7-enoyl-sn-glycerol 3-phosphate + cis-tetradec-7-enoyl-[acyl-carrier protein] (n-C14:1) -> acyl carrier protein + 1,2-ditetradec-7-enoyl-sn-glycerol 3-phosphate in the cytosol. 1-tetradec-7-enoyl-sn-glycerol 3-phosphate O-acyltransferase (n-C14:1) (EC 2.3.1.51), encoded by ACP_RS10340 or ACP_RS17540 or ACP_RS16075.
- CTP + H+ + 1,2-ditetradec-7-enoyl-sn-glycerol 3-phosphate -> CDP-1,2-ditetradec-7-enoylglycerol + Diphosphate in the cytosol. CDP-diacylglycerol synthetase (n-C14:1) (EC 2.7.7.41), encoded by ACP_RS07745.
- CDP-1,2-ditetradec-7-enoylglycerol + Glycerol 3-phosphate -> CMP + H+ + Phosphatidylglycerophosphate (ditetradec-7-enoyl, n-C14:1) in the cytosol. Phosphatidylglycerol synthase (n-C14:1) (EC 2.7.8.5), encoded by ACP_RS10590 or ACP_RS12080 or ACP_RS13740.
- H2O + Phosphatidylglycerophosphate (ditetradec-7-enoyl, n-C14:1) -> Phosphatidylglycerol (ditetradec-7-enoyl, n-C14:1) + phosphate in the cytosol. phosphatidylglycerol phosphate phosphatase (n-C14:1) (EC 3.1.3.27), encoded by ACP_RS16285.
- CDP-1,2-ditetradec-7-enoylglycerol + L-serine -> CMP + H+ + phosphatidylserine (ditetradec-7-enoyl, n-C14:1) in the cytosol. Phosphatidylserine syntase (n-C14:1) (EC 2.7.8.8), encoded by ACP_RS04850.
- H+ + phosphatidylserine (ditetradec-7-enoyl, n-C14:1) -> CO2 + phosphatidylethanolamine (ditetradec-7-enoyl, n-C14:1) in the cytosol. Phosphatidylserine decarboxylase (n-C14:1) (EC 4.1.1.65), encoded by ACP_RS04855.
- Glycerol 3-phosphate + Palmitoyl-ACP (n-C16:0ACP) -> 1-hexadecanoyl-sn-glycerol 3-phosphate + acyl carrier protein in the cytosol. glycerol-3-phosphate acyltransferase (C16:0) (EC 2.3.1.15), encoded by ACP_RS16300 and ACP_RS09200.
- 1-hexadecanoyl-sn-glycerol 3-phosphate + Palmitoyl-CoA (n-C16:0CoA) -> CoA + 1,2-dihexadecanoyl-sn-glycerol 3-phosphate in the cytosol. palmitoyl-1-acylglycerol-3-phosphate O-acyltransferase (EC 2.3.1.51), encoded by ACP_RS17540 or ACP_RS16075 or ACP_RS10340.
- CTP + H+ + 1,2-dihexadecanoyl-sn-glycerol 3-phosphate -> CDP-1,2-dihexadecanoylglycerol + Diphosphate in the cytosol. CDP-diacylglycerol synthetase (n-C16:0) (EC 2.7.7.41), encoded by ACP_RS07745.
- CDP-1,2-dihexadecanoylglycerol + Glycerol 3-phosphate -> CMP + H+ + Phosphatidylglycerophosphate (dihexadecanoyl, n-C16:0) in the cytosol. Phosphatidylglycerol synthase (n-C16:0) (EC 2.7.8.5), encoded by ACP_RS13740 or ACP_RS12080 or ACP_RS10590.
- H2O + Phosphatidylglycerophosphate (dihexadecanoyl, n-C16:0) -> Phosphatidylglycerol (dihexadecanoyl, n-C16:0) + phosphate in the cytosol. phosphatidylglycerol phosphate phosphatase (n-C16:0) (EC 3.1.3.27), encoded by ACP_RS16285.
- CDP-1,2-dihexadecanoylglycerol + L-serine -> CMP + H+ + phosphatidylserine (dihexadecanoyl, n-C16:0) in the cytosol. Phosphatidylserine syntase (n-C16:0) (EC 2.7.8.8), encoded by ACP_RS04850.
- H+ + phosphatidylserine (dihexadecanoyl, n-C16:0) -> CO2 + phosphatidylethanolamine (dihexadecanoyl, n-C16:0) in the cytosol. Phosphatidylserine decarboxylase (n-C16:0) (EC 4.1.1.65), encoded by ACP_RS04855.
- 1-hexadecanoyl-sn-glycerol 3-phosphate + Palmitoyl-ACP (n-C16:0ACP) -> acyl carrier protein + 1,2-dihexadecanoyl-sn-glycerol 3-phosphate in the cytosol. 1-hexadecanoyl-sn-glycerol 3-phosphate O-acyltransferase (n-C16:0) (EC 2.3.1.51), encoded by ACP_RS17540 or ACP_RS16075 or ACP_RS10340.
- Glycerol 3-phosphate + cis-hexadec-9-enoyl-[acyl-carrier protein] (n-C16:1) -> 1-hexadec-9-enoyl-sn-glycerol 3-phosphate + acyl carrier protein in the cytosol. glycerol-3-phosphate acyltransferase (C16:1) (EC 2.3.1.15), encoded by ACP_RS16300 and ACP_RS09200.
- 1-hexadec-9-enoyl-sn-glycerol 3-phosphate + cis-hexadec-9-enoyl-[acyl-carrier protein] (n-C16:1) -> acyl carrier protein + 1,2-dihexadec-9-enoyl-sn-glycerol 3-phosphate in the cytosol. 1-hexadec-7-enoyl-sn-glycerol 3-phosphate O-acyltransferase (n-C16:1) (EC 2.3.1.51), encoded by ACP_RS10340 or ACP_RS17540 or ACP_RS16075.
- CTP + H+ + 1,2-dihexadec-9-enoyl-sn-glycerol 3-phosphate -> CDP-1,2-dihexadec-9-enoylglycerol + Diphosphate in the cytosol. CDP-diacylglycerol synthetase (n-C16:1) (EC 2.7.7.41), encoded by ACP_RS07745.
- CDP-1,2-dihexadec-9-enoylglycerol + Glycerol 3-phosphate -> CMP + H+ + Phosphatidylglycerophosphate (dihexadec-9-enoyl, n-C16:1) in the cytosol. Phosphatidylglycerol synthase (n-C16:1) (EC 2.7.8.5), encoded by ACP_RS13740 or ACP_RS10590 or ACP_RS12080.
- H2O + Phosphatidylglycerophosphate (dihexadec-9-enoyl, n-C16:1) -> Phosphatidylglycerol (dihexadec-9-enoyl, n-C16:1) + phosphate in the cytosol. phosphatidylglycerol phosphate phosphatase (n-C16:1) (EC 3.1.3.27), encoded by ACP_RS16285.
- CDP-1,2-dihexadec-9-enoylglycerol + L-serine -> CMP + H+ + phosphatidylserine (dihexadec-9-enoyl, n-C16:1) in the cytosol. Phosphatidylserine syntase (n-C16:1) (EC 2.7.8.8), encoded by ACP_RS04850.
- H+ + phosphatidylserine (dihexadec-9-enoyl, n-C16:1) -> CO2 + phosphatidylethanolamine (dihexadec-9enoyl, n-C16:1) in the cytosol. Phosphatidylserine decarboxylase (n-C16:1) (EC 4.1.1.65), encoded by ACP_RS04855.
- Glycerol 3-phosphate + Octadecanoyl-ACP (n-C18:0ACP) -> 1-octadecanoyl-sn-glycerol 3-phosphate + acyl carrier protein in the cytosol. glycerol-3-phosphate acyltransferase (C18:0) (EC 2.3.1.15), encoded by ACP_RS09200 and ACP_RS16300.
- 1-octadecanoyl-sn-glycerol 3-phosphate + Octadecanoyl-ACP (n-C18:0ACP) -> acyl carrier protein + 1,2-dioctadecanoyl-sn-glycerol 3-phosphate in the cytosol. 1-octadecanoyl-sn-glycerol 3-phosphate O-acyltransferase (n-C18:0) (EC 2.3.1.51), encoded by ACP_RS16075 or ACP_RS17540 or ACP_RS10340.
- Glycerol 3-phosphate + cis-octadec-11-enoyl-[acyl-carrier protein] (n-C18:1) -> 1-octadec-11-enoyl-sn-glycerol 3-phosphate + acyl carrier protein in the cytosol. glycerol-3-phosphate acyltransferase (C18:1) (EC 2.3.1.15), encoded by ACP_RS09200 and ACP_RS16300.
- 1-octadec-11-enoyl-sn-glycerol 3-phosphate + cis-octadec-11-enoyl-[acyl-carrier protein] (n-C18:1) -> acyl carrier protein + 1,2-dioctadec-11-enoyl-sn-glycerol 3-phosphate in the cytosol. 1-octadec-7-enoyl-sn-glycerol 3-phosphate O-acyltransferase (n-C18:1) (EC 2.3.1.51), encoded by ACP_RS10340 or ACP_RS16075 or ACP_RS17540.
- CTP + H+ + 1,2-dioctadec-11-enoyl-sn-glycerol 3-phosphate -> CDP-1,2-dioctadec-11-enoylglycerol + Diphosphate in the cytosol. CDP-diacylglycerol synthetase (n-C18:1) (EC 2.7.7.41), encoded by ACP_RS07745.
- CDP-1,2-dioctadec-11-enoylglycerol + Glycerol 3-phosphate -> CMP + H+ + Phosphatidylglycerophosphate (dioctadec-11-enoyl, n-C18:1) in the cytosol. Phosphatidylglycerol synthase (n-C18:1) (EC 2.7.8.5), encoded by ACP_RS13740 or ACP_RS10590 or ACP_RS12080.
- H2O + Phosphatidylglycerophosphate (dioctadec-11-enoyl, n-C18:1) -> Phosphatidylglycerol (dioctadec-11-enoyl, n-C18:1) + phosphate in the cytosol. phosphatidylglycerol phosphate phosphatase (n-C18:1) (EC 3.1.3.27), encoded by ACP_RS16285.
- CDP-1,2-dioctadec-11-enoylglycerol + L-serine -> CMP + H+ + phosphatidylserine (dioctadec-11-enoyl, n-C18:1) in the cytosol. Phosphatidylserine syntase (n-C18:1) (EC 2.7.8.8), encoded by ACP_RS04850.
- H+ + phosphatidylserine (dioctadec-11-enoyl, n-C18:1) -> CO2 + phosphatidylethanolamine (dioctadec-11-enoyl, n-C18:1) in the cytosol. Phosphatidylserine decarboxylase (n-C18:1) (EC 4.1.1.65), encoded by ACP_RS04855.
- fa4coa,Anteiso-C15:0 CoA Anteisopentadecanoyl-CoA + Glycerol 3-phosphate + H+ -> 1-anteisopentadecanoyl-sn-glycerol 3-phosphate (12-methyl-tetradecanoyl, anteiso-C15) + CoA in the cytosol. anteisopentadecanoyl-glycerol-3-phosphate O-acyltransferase (EC 2.3.1.15), encoded by ACP_RS16300 and ACP_RS09200.
- 1-anteisopentadecanoyl-sn-glycerol 3-phosphate (12-methyl-tetradecanoyl, anteiso-C15) + fa4coa,Anteiso-C15:0 CoA Anteisopentadecanoyl-CoA -> CoA + H+ + 1,2-dianteisopentadecanoyl-sn-glycerol 3-phosphate (12-methyl-tetradecanoyl, anteiso-C15) in the cytosol. anteisopentadecanoyl-1-acylglycerol-3-phosphate O-acyltransferase (EC 2.3.1.51), encoded by ACP_RS10340 or ACP_RS16075 or ACP_RS17540.
- CTP + H+ + 1,2-dianteisopentadecanoyl-sn-glycerol 3-phosphate (12-methyl-tetradecanoyl, anteiso-C15) -> CDP-1,2-dianteisopentadecanoylglycerol (12-methyl-tetradecanoyl, anteiso-C15) + Diphosphate in the cytosol. anteisopentadecanoyl-phosphatidate cytidylyltransferase (EC 2.7.7.41), encoded by ACP_RS07745.
- CDP-1,2-dianteisopentadecanoylglycerol (12-methyl-tetradecanoyl, anteiso-C15) + Glycerol 3-phosphate -> CMP + H+ + Phosphatidylglycerophosphate (12-methyl-tetradecanoyl, anteiso-C15) in the cytosol. anteisopentadecanoyl-CDPdiacylglycerolsn-glycerol-3-phosphate 3-phosphatidyltransferase (EC 2.7.8.5), encoded by ACP_RS13740 or ACP_RS12080 or ACP_RS10590.
- H2O + Phosphatidylglycerophosphate (12-methyl-tetradecanoyl, anteiso-C15) -> Phosphatidylglycerol (12-methyl-tetradecanoyl, anteiso-C15) + phosphate in the cytosol. anteisopentadecanoyl-Phosphatidylglycerophosphate phosphohydrolase (EC 3.1.3.27), encoded by ACP_RS16285.
- CDP-1,2-dianteisopentadecanoylglycerol (12-methyl-tetradecanoyl, anteiso-C15) + L-serine -> CMP + H+ + Phosphatidylserine (12-methyl-tetradecanoyl, anteiso-C15) in the cytosol. anteisopentadecanoyl-CDPdiacylglycerol-serine O-phosphatidyltransferase (EC 2.7.8.8), encoded by ACP_RS04850.
- H+ + Phosphatidylserine (12-methyl-tetradecanoyl, anteiso-C15) -> CO2 + Phosphatidylethanolamine (12-methyl-tetradecanoyl, anteiso-C15) in the cytosol. anteisopentadecanoyl-phosphatidylserine decarboxylase (EC 4.1.1.65), encoded by ACP_RS04855.
- fa12coa,Anteiso-C17:0 CoA Anteisoheptadecanoyl-CoA + Glycerol 3-phosphate -> 1-anteisoheptadecanoyl-sn-glycerol 3-phosphate (14-methyl-hexadecanoyl, anteiso-C17) + CoA in the cytosol. anteisoheptadecanoyl-glycerol-3-phosphate O-acyltransferase (EC 2.3.1.15), encoded by ACP_RS16300 and ACP_RS09200.
- 1-anteisoheptadecanoyl-sn-glycerol 3-phosphate (14-methyl-hexadecanoyl, anteiso-C17) + fa12coa,Anteiso-C17:0 CoA Anteisoheptadecanoyl-CoA -> CoA + 1,2-dianteisoheptadecanoyl-sn-glycerol 3-phosphate (14-methyl-hexadecanoyl, anteiso-C17) in the cytosol. anteisoheptadecanoyl-1-acylglycerol-3-phosphate O-acyltransferase (EC 2.3.1.51), encoded by ACP_RS10340 or ACP_RS17540 or ACP_RS16075.
- CTP + H+ + 1,2-dianteisoheptadecanoyl-sn-glycerol 3-phosphate (14-methyl-hexadecanoyl, anteiso-C17) -> CDP-1,2-dianteisoheptadecanoylglycerol (14-methyl-hexadecanoyl, anteiso-C17) + Diphosphate in the cytosol. anteisoheptadecanoyl-phosphatidate cytidylyltransferase (EC 2.7.7.41), encoded by ACP_RS07745.
- CDP-1,2-dianteisoheptadecanoylglycerol (14-methyl-hexadecanoyl, anteiso-C17) + Glycerol 3-phosphate -> CMP + H+ + Phosphatidylglycerophosphate (14-methyl-hexadecanoyl, anteiso-C17) in the cytosol. anteisoheptadecanoyl-CDPdiacylglycerolsn-glycerol-3-phosphate 3-phosphatidyltransferase (EC 2.7.8.5), encoded by ACP_RS13740 or ACP_RS10590 or ACP_RS12080.
- H2O + Phosphatidylglycerophosphate (14-methyl-hexadecanoyl, anteiso-C17) -> Phosphatidylglycerol (14-methyl-hexadecanoyl, anteiso-C17) + phosphate in the cytosol. anteisoheptadecanoyl-Phosphatidylglycerophosphate phosphohydrolase (EC 3.1.3.27), encoded by ACP_RS16285.
- CDP-1,2-dianteisoheptadecanoylglycerol (14-methyl-hexadecanoyl, anteiso-C17) + L-serine -> CMP + H+ + Phosphatidylserine (14-methyl-hexadecanoyl, anteiso-C17) in the cytosol. anteisoheptadecanoyl-CDPdiacylglycerol-serine O-phosphatidyltransferase (EC 2.7.8.8), encoded by ACP_RS04850.
- H+ + Phosphatidylserine (14-methyl-hexadecanoyl, anteiso-C17) -> CO2 + Phosphatidylethanolamine (14-methyl-hexadecanoyl, anteiso-C17) in the cytosol. anteisoheptadecanoyl-phosphatidylserine decarboxylase (EC 4.1.1.65), encoded by ACP_RS04855.
- Glycerol 3-phosphate + H+ + fa1coa,Iso-C14:0 CoA Isotetradecanoyl-CoA -> 1-isotetradecanoyl-sn-glycerol 3-phosphate (12-methyl-tridecanoyl, iso-C14) + CoA in the cytosol. isotetradecanoyl-glycerol-3-phosphate O-acyltransferase (EC 2.3.1.15), encoded by ACP_RS09200 and ACP_RS16300.
- 1-isotetradecanoyl-sn-glycerol 3-phosphate (12-methyl-tridecanoyl, iso-C14) + fa1coa,Iso-C14:0 CoA Isotetradecanoyl-CoA -> CoA + H+ + 1,2-diisotetradecanoyl-sn-glycerol 3-phosphate (12-methyl-tridecanoyl, iso-C14) in the cytosol. isotetradecanoyl-1-acylglycerol-3-phosphate O-acyltransferase (EC 2.3.1.51), encoded by ACP_RS17540 or ACP_RS16075 or ACP_RS10340.
- CTP + H+ + 1,2-diisotetradecanoyl-sn-glycerol 3-phosphate (12-methyl-tridecanoyl, iso-C14) -> CDP-1,2-diisotetradecanoylglycerol (12-methyl-tridecanoyl, iso-C14) + Diphosphate in the cytosol. isotetradecanoyl-phosphatidate cytidylyltransferase (EC 2.7.7.41), encoded by ACP_RS07745.
- CDP-1,2-diisotetradecanoylglycerol (12-methyl-tridecanoyl, iso-C14) + Glycerol 3-phosphate -> CMP + H+ + Phosphatidylglycerophosphate (12-methyltridecanoyl, iso-C14) in the cytosol. isotetradecanoyl-CDPdiacylglycerolsn-glycerol-3-phosphate 3-phosphatidyltransferase (EC 2.7.8.5), encoded by ACP_RS10590 or ACP_RS12080 or ACP_RS13740.
- H2O + Phosphatidylglycerophosphate (12-methyltridecanoyl, iso-C14) -> Phosphatidylglycerol (12-methyltridecanoyl, iso-C14) + phosphate in the cytosol. isotetradecanoyl-Phosphatidylglycerophosphate phosphohydrolase (EC 3.1.3.27), encoded by ACP_RS16285.
- CDP-1,2-diisotetradecanoylglycerol (12-methyl-tridecanoyl, iso-C14) + L-serine -> CMP + H+ + Phosphatidylserine (12-methyl-tridecanoyl, iso-C14) in the cytosol. isotetradecanoyl-CDPdiacylglycerol-serine O-phosphatidyltransferase (EC 2.7.8.8), encoded by ACP_RS04850.
- H+ + Phosphatidylserine (12-methyl-tridecanoyl, iso-C14) -> CO2 + Phosphatidylethanolamine (12-methyl-tridecanoyl, iso-C14) in the cytosol. isotetradecanoyl-phosphatidylserine decarboxylase (EC 4.1.1.65), encoded by ACP_RS04855.
- Glycerol 3-phosphate + H+ + fa3coa,Iso-C15:0 CoA Isopentadecanoyl-CoA -> 1-isopentadecanoyl-sn-glycerol 3-phosphate (13-methyl-tetradecanoyl, iso-C15) + CoA in the cytosol. isopentadecanoyl-glycerol-3-phosphate O-acyltransferase (EC 2.3.1.15), encoded by ACP_RS16300 and ACP_RS09200.
- 1-isopentadecanoyl-sn-glycerol 3-phosphate (13-methyl-tetradecanoyl, iso-C15) + fa3coa,Iso-C15:0 CoA Isopentadecanoyl-CoA -> CoA + H+ + 1,2-diisopentadecanoyl-sn-glycerol 3-phosphate (13-methyl-tetradecanoyl, iso-C15) in the cytosol. isopentadecanoyl-1-acylglycerol-3-phosphate O-acyltransferase (EC 2.3.1.51), encoded by ACP_RS10340 or ACP_RS17540 or ACP_RS16075.
- CTP + H+ + 1,2-diisopentadecanoyl-sn-glycerol 3-phosphate (13-methyl-tetradecanoyl, iso-C15) -> CDP-1,2-diisopentadecanoylglycerol (13-methyl-tetradecanoyl, iso-C15) + Diphosphate in the cytosol. isopentadecanoyl-phosphatidate cytidylyltransferase (EC 2.7.7.41), encoded by ACP_RS07745.
- CDP-1,2-diisopentadecanoylglycerol (13-methyl-tetradecanoyl, iso-C15) + Glycerol 3-phosphate -> CMP + H+ + Phosphatidylglycerophosphate (13-methyltetradecanoyl, iso-C15) in the cytosol. isopentadecanoyl-CDPdiacylglycerolsn-glycerol-3-phosphate 3-phosphatidyltransferase (EC 2.7.8.5), encoded by ACP_RS10590 or ACP_RS12080 or ACP_RS13740.
- H2O + Phosphatidylglycerophosphate (13-methyltetradecanoyl, iso-C15) -> Phosphatidylglycerol (13-methyltetradecanoyl, iso-C15) + phosphate in the cytosol. isopentadecanoyl-Phosphatidylglycerophosphate phosphohydrolase (EC 3.1.3.27), encoded by ACP_RS16285.
- CDP-1,2-diisopentadecanoylglycerol (13-methyl-tetradecanoyl, iso-C15) + L-serine -> CMP + H+ + Phosphatidylserine (13-methyl-tetradecanoyl, iso-C15) in the cytosol. isopentadecanoyl-CDPdiacylglycerol-serine O-phosphatidyltransferase (EC 2.7.8.8), encoded by ACP_RS04850.
- H+ + Phosphatidylserine (13-methyl-tetradecanoyl, iso-C15) -> CO2 + Phosphatidylethanolamine (13-methyl-tetradecanoyl, iso-C15) in the cytosol. isopentadecanoyl-phosphatidylserine decarboxylase (EC 4.1.1.65), encoded by ACP_RS04855.
- Glycerol 3-phosphate + H+ + fa6coa,Iso-C16:0 CoA Isohexadecanoyl-CoA -> 1-isohexadecanoyl-sn-glycerol 3-phosphate (14-methyl-pentadecanoyl, iso-C16) + CoA in the cytosol. isohexadecanoyl-glycerol-3-phosphate O-acyltransferase (EC 2.3.1.15), encoded by ACP_RS16300 and ACP_RS09200.
- 1-isohexadecanoyl-sn-glycerol 3-phosphate (14-methyl-pentadecanoyl, iso-C16) + fa6coa,Iso-C16:0 CoA Isohexadecanoyl-CoA -> CoA + H+ + 1,2-diisohexadecanoyl-sn-glycerol 3-phosphate (14-methyl-pentadecanoyl, iso-C16) in the cytosol. isohexadecanoyl-1-acylglycerol-3-phosphate O-acyltransferase (EC 2.3.1.51), encoded by ACP_RS10340 or ACP_RS17540 or ACP_RS16075.
- CTP + H+ + 1,2-diisohexadecanoyl-sn-glycerol 3-phosphate (14-methyl-pentadecanoyl, iso-C16) -> CDP-1,2-diisohexadecanoylglycerol (14-methyl-pentadecanoyl, iso-C16) + Diphosphate in the cytosol. isohexadecanoyl-phosphatidate cytidylyltransferase (EC 2.7.7.41), encoded by ACP_RS07745.
- CDP-1,2-diisohexadecanoylglycerol (14-methyl-pentadecanoyl, iso-C16) + Glycerol 3-phosphate -> CMP + H+ + Phosphatidylglycerophosphate (14-methylpentadecanoyl, iso-C16) in the cytosol. isohexadecanoyl-CDPdiacylglycerolsn-glycerol-3-phosphate 3-phosphatidyltransferase (EC 2.7.8.5), encoded by ACP_RS13740 or ACP_RS10590 or ACP_RS12080.
- H2O + Phosphatidylglycerophosphate (14-methylpentadecanoyl, iso-C16) -> Phosphatidylglycerol (14-methylpentadecanoyl, iso-C16) + phosphate in the cytosol. isohexadecanoyl-Phosphatidylglycerophosphate phosphohydrolase (EC 3.1.3.27), encoded by ACP_RS16285.
- CDP-1,2-diisohexadecanoylglycerol (14-methyl-pentadecanoyl, iso-C16) + L-serine -> CMP + H+ + Phosphatidylserine (14-methyl-pentadecanoyl, iso-C16) in the cytosol. isohexadecanoyl-CDPdiacylglycerol-serine O-phosphatidyltransferase (EC 2.7.8.8), encoded by ACP_RS04850.
- H+ + Phosphatidylserine (14-methyl-pentadecanoyl, iso-C16) -> CO2 + Phosphatidylethanolamine (14-methyl-pentadecanoyl, iso-C16) in the cytosol. isohexadecanoyl-phosphatidylserine decarboxylase (EC 4.1.1.65), encoded by ACP_RS04855.
- Glycerol 3-phosphate + fa11coa, Iso-C17:0 CoA Isoheptadecanoyl-CoA -> 1-isoheptadecanoyl-sn-glycerol 3-phosphate (15-methyl-hexadecanoyl, iso-C17) + CoA in the cytosol. isoheptadecanoyl-glycerol-3-phosphate O-acyltransferase (EC 2.3.1.15), encoded by ACP_RS09200 and ACP_RS16300.
- 1-isoheptadecanoyl-sn-glycerol 3-phosphate (15-methyl-hexadecanoyl, iso-C17) + fa11coa, Iso-C17:0 CoA Isoheptadecanoyl-CoA -> CoA + 1,2-diisoheptadecanoyl-sn-glycerol 3-phosphate (15-methyl-hexadecanoyl, iso-C17) in the cytosol. isoheptadecanoyl-1-acylglycerol-3-phosphate O-acyltransferase (EC 2.3.1.51), encoded by ACP_RS17540 or ACP_RS16075 or ACP_RS10340.
- CTP + H+ + 1,2-diisoheptadecanoyl-sn-glycerol 3-phosphate (15-methyl-hexadecanoyl, iso-C17) -> CDP-1,2-diisoheptadecanoylglycerol (15-methyl-hexadecanoyl, iso-C17) + Diphosphate in the cytosol. isoheptadecanoyl-phosphatidate cytidylyltransferase (EC 2.7.7.41), encoded by ACP_RS07745.
- CDP-1,2-diisoheptadecanoylglycerol (15-methyl-hexadecanoyl, iso-C17) + Glycerol 3-phosphate -> CMP + H+ + Phosphatidylglycerophosphate (15-methyl-hexadecanoyl, iso-C17) in the cytosol. isoheptadecanoyl-CDPdiacylglycerolsn-glycerol-3-phosphate 3-phosphatidyltransferase (EC 2.7.8.5), encoded by ACP_RS13740 or ACP_RS10590 or ACP_RS12080.
- H2O + Phosphatidylglycerophosphate (15-methyl-hexadecanoyl, iso-C17) -> Phosphatidylglycerol (15-methyl-hexadecanoyl, iso-C17) + phosphate in the cytosol. isoheptadecanoyl-Phosphatidylglycerophosphate phosphohydrolase (EC 3.1.3.27), encoded by ACP_RS16285.
- CDP-1,2-diisoheptadecanoylglycerol (15-methyl-hexadecanoyl, iso-C17) + L-serine -> CMP + H+ + Phosphatidylserine (15-methyl-hexadecanoyl, iso-C17) in the cytosol. isoheptadecanoyl-CDPdiacylglycerol-serine O-phosphatidyltransferase (EC 2.7.8.8), encoded by ACP_RS04850.
- H+ + Phosphatidylserine (15-methyl-hexadecanoyl, iso-C17) -> CO2 + Phosphatidylethanolamine (15-methyl-hexadecanoyl, iso-C17) in the cytosol. isoheptadecanoyl-phosphatidylserine decarboxylase (EC 4.1.1.65), encoded by ACP_RS04855.
- Glycerol 3-phosphate + NAD+ <-> Dihydroxyacetone phosphate + H+ + NADH in the cytosol. Glycerol-3-Phosphate Dehydrogenase (NAD) (EC 1.1.1.94), encoded by ACP_RS16305.
- Glycerol 3-phosphate + NADP+ -> Dihydroxyacetone phosphate + H+ + NADPH in the cytosol. glycerol-3-phosphate dehydrogenase (NADP) (EC 1.1.1.94), encoded by ACP_RS16305.
- Glycerol 3-phosphate + Ubiquinone-8 -> Dihydroxyacetone phosphate + Ubiquinol-8 in the cytosol. glycerol-3-phosphate dehydrogenase (ubiquinone-8) (EC 1.1.99.5), encoded by ACP_RS04010.
- Glycerol 3-phosphate + Menaquinone 8 -> Dihydroxyacetone phosphate + Menaquinol 8 in the cytosol. glycerol-3-phosphate dehydrogenase (menaquinone-8) (EC 1.1.99.5), encoded by ACP_RS04010.
- 2-Demethylmenaquinone 8 + Glycerol 3-phosphate -> 2-Demethylmenaquinol 8 + Dihydroxyacetone phosphate in the cytosol. glycerol-3-phosphate dehydrogenase (demethylmenaquinone-8) (EC 1.1.99.5), encoded by ACP_RS04010.
- FAD + Glycerol 3-phosphate -> Dihydroxyacetone phosphate + FADH2 in the cytosol. glycerol 3 phosphate dehydrogenase FAD irreversible, encoded by ACP_RS04010.
- CDP-1,2-dioctadecanoylglycerol + L-serine -> CMP + H+ + phosphatidylserine (dioctadecanoyl, n-C18:0) in the cytosol. Phosphatidylserine syntase (n-C18:0) (EC 2.7.8.8), encoded by ACP_RS04850.
- H+ + phosphatidylserine (dioctadecanoyl, n-C18:0) -> CO2 + phosphatidylethanolamine (dioctadecanoyl, n-C18:0) in the cytosol. Phosphatidylserine decarboxylase (n-C18:0) (EC 4.1.1.65), encoded by ACP_RS04855.

Subsystem: Glycerophospholipid metabolism